# IL1RAP
Organism: Canis lupus familiaris

Receptors in cell-cell communication lists:
1. PTPRD: listed by ConnectomeDB2025; inferred from the human pair; PMID 22357843, 25908590